Oxidative phosphorylation in Caloenas nicobarica

Class: Energy metabolism. Proteins placed by automatic annotation (unreviewed entries).

Other members. Genes: Cox8a (CALNIC_R04074, A0A7K6SJ92), Cox6a1 (CALNIC_R06176, A0A7K6STE7), Cox5a (CALNIC_R03053, A0A7K6SXG2), Cox7b (CALNIC_R13533, A0A7K6SZ35), Cox4i1 (CALNIC_R04668, A0A7K6SZ53)
